Organism: Aquariibacter albus. Proteins placed by automatic annotation (unreviewed entries).

Sub-pathway: D-alanine from L-alanine
Step 1 of 1: alanine racemase (EC 5.1.1.1). Genes: alr (H4F90_09875, A0A839HSF9)
  L-alanine = D-alanine [RHEA:20249]

Pathway: D-alanine biosynthesis (amino-acid biosynthesis) in Aquariibacter albus.
